D-ribose degradation in Devosia soli

Class: Carbohydrate metabolism. Proteins placed by automatic annotation (unreviewed entries).

Sub-pathway: D-ribose 5-phosphate from beta-D-ribopyranose
Step 2 of 2: ribokinase (EC 2.7.1.15). Genes: rbsK (GGR20_001860, A0A7W6IM86)
  D-ribose + ATP = D-ribose 5-phosphate + ADP + H(+) [RHEA:13697]
